Hydrolases: acting on acid anhydrides (EC 3.6) in the metabolic network bigg_iAF987 of Geobacter metallireducens (strain ATCC 53774 / DSM 7210 / GS-15)

- Nucleoside triphosphate pyrophosphorylase (ditp) (NTPP10): dITP + H2O => diphosphate + dIMP + H(+) [cytoplasm]. Genes: Gmet_1875. EC 3.6.1.66
- Phosphoribosyl-ATP pyrophosphatase (PRATPP): 1-(5-Phosphoribosyl)-ATP + H2O => diphosphate + H(+) + 1-(5-Phosphoribosyl)-AMP [cytoplasm]. Genes: Gmet_0390 or Gmet_1897. EC 3.6.1.31
- UDP-sugar hydrolase (USHD): UDP-2-N,3-O-bis[(3R)-3-hydroxytetradecanoyl]-alpha-D-glucosamine + H2O => UMP + 2 H(+) + 2-N,3-O-bis[(3R)-3-hydroxytetradecanoyl]-alpha-D-glucosaminyl 1-phosphate [cytoplasm]. Genes: Gmet_2776. EC 3.6.1.54
- Dihydroneopterin monophosphate dephosphorylase (DNMPPA): 7,8-dihydroneopterin 3'-phosphate + H2O => a 7,8-dihydroneopterin + phosphate [cytoplasm]. EC 3.6.1, 3.6.1.-
- Nucleoside triphosphate pyrophosphorylase (xtp) (NTPP11): XTP + H2O => XMP + diphosphate + H(+) [cytoplasm]. Genes: Gmet_1875. EC 3.6.1.66
- ADPribose diphosphatase (ADPRDP): ADP-beta-D-ribose + H2O => alpha-D-ribofuranose 5-phosphate + AMP + 2 H(+) [cytoplasm]. Genes: Gmet_1790 or Gmet_1170 or Gmet_0988 or Gmet_0048. EC 3.6.1.13, 3.6.1.53
- Dihydroneopterin triphosphate pyrophosphatase (DNTPPA): 7,8-dihydroneopterin 3'-triphosphate + H2O => diphosphate + 7,8-dihydroneopterin 3'-phosphate + H(+) [cytoplasm]. Genes: Gmet_1790 or Gmet_1170 or Gmet_0048. EC 3.6.1.67
- DUTP diphosphatase (DUTPDP): dUTP + H2O => diphosphate + H(+) + dUMP [cytoplasm]. Genes: Gmet_1593. EC 3.6.1.23
